Organism: Arenibacter echinorum. Proteins placed by automatic annotation (unreviewed entries).

Sub-pathway: D-glyceraldehyde 3-phosphate and acetaldehyde from 2-deoxy-alpha-D-ribose 1-phosphate
Step 2 of 2: deoxyribose-phosphate aldolase (EC 4.1.2.4). Genes: deoC (LV92_01098, A0A327RDJ4)
  2-deoxy-D-ribose 5-phosphate = D-glyceraldehyde 3-phosphate + acetaldehyde [RHEA:12821]

Pathway: 2-deoxy-D-ribose 1-phosphate degradation (carbohydrate degradation) in Arenibacter echinorum.
